Carbohydrates and related molecules in Celeribacter halophilus CGMCC 1 8891
Subsystem of EMBL GEMs Celeribacter halophilus CGMCC 1 8891, a genome-scale metabolic model of Celeribacter halophilus CGMCC 1 8891. It holds 10 reactions and 6 genes.
The model file names no subsystems; reactions are grouped by the subsystem or pathway that their identifiers have in BiGG, VMH, KEGG or MetaCyc, so a group may be only a fragment of its pathway.

- H2O + NAD+ + Propanal → 2 H+ + NADH + Propionate (n-C3:0) in the cytosol. Aldehyde dehydrogenase  propanal  NAD, encoded by LX82_RS13835.
- H2O + NAD+ + Aminoacetaldehyde → Glycine + H+ + NADH in the cytosol. Aldehyde dehydrogenase  aminoacetaldehyde  NAD, encoded by LX82_RS13835.
- H2O + NAD+ + Hexanal → 2 H+ + Hexanoate (n-C6:0) + NADH in the cytosol. Aldehyde dehydrogenase  hexanal  NAD (EC 1.2.1.3, 1.2.1.36, 1.2.1.48), encoded by LX82_RS13835.
- H2O + Formamide → Formate + Ammonium in the cytosol. FORAMD (EC 3.5.1.49), encoded by LX82_RS07600.
- D Galactarate → H2O + 5 Dehydro 4 deoxy D glucarate in the cytosol. Galactarate dehydratase (EC 4.2.1.42), encoded by LX82_RS07290.
- 5 Dehydro 4 deoxy D glucarate → Pyruvate + 2 Hydroxy 3 oxopropanoate in the cytosol. 5 dehydro 4 deoxyglucarate aldolase (EC 4.1.2.20), no gene assigned.
- (R)-Glycerate + NAD+ ⇌ H+ + NADH + 2 Hydroxy 3 oxopropanoate in the cytosol. 2 hydroxy 3 oxopropionate reductase  NAD (EC 1.1.1, 1.1.1.60), encoded by LX82_RS03295.
- 2-Methylcitrate ⇌ Methylisocitrate in the cytosol. Methyl cis aconitase, no gene assigned.
- 2 H2O + Dextrin → 2 D-Glucose in the cytosol. Maltodextrin glucosidase  dextrin, encoded by LX82_RS02460.
- H+ + L-tartrate → CO2 + (R)-Glycerate in the cytosol. Tartrate decarboxylase (EC 4.1.1.73), encoded by LX82_RS16305.